A KEGG organism pathway
Organism: Artibeus jamaicensis (Jamaican fruit-eating bat) (Eukaryotes > Animals > Mammals > Chiroptera)
Genes are placed on KEGG's reference pathway by orthology. The organism may not use every step.

## Genes
- MCM5 (119060411): DNA replication licensing factor MCM5 [K02209; EC 5.6.2.3]
- MCM7 (119041564): DNA replication licensing factor MCM7 [K02210; EC 5.6.2.3]
- MCM4 (119049348): DNA replication licensing factor MCM4 [K02212; EC 5.6.2.3]
- POLA1 (119047484): DNA polymerase alpha subunit A [K02320; EC 2.7.7.7]
- POLA2 (119050265): DNA polymerase alpha subunit B [K02321]
- POLE (119060780): DNA polymerase epsilon catalytic subunit A [K02324; EC 2.7.7.7]
- POLE2 (119043328): DNA polymerase epsilon subunit 2 [K02325; EC 2.7.7.7]
- POLE3 (119044919): DNA polymerase epsilon subunit 3 [K02326; EC 2.7.7.7]
- POLD1 (119052011): DNA polymerase delta catalytic subunit [K02327; EC 2.7.7.7]
- 119049500: DNA polymerase delta small subunit-like [K02328]
- POLD2 (119052866): DNA polymerase delta subunit 2 [K02328]
- MCM2 (119041692): DNA replication licensing factor MCM2 [K02540; EC 5.6.2.3]
- MCM3 (119059749): DNA replication licensing factor MCM3 isoform X1 [K02541; EC 5.6.2.3]
- MCM6 (119040601): DNA replication licensing factor MCM6 [K02542; EC 5.6.2.3]
- PRIM1 (119062541): DNA primase small subunit [K02684; EC 2.7.7.102]
- PRIM2 (119042662): DNA primase large subunit [K02685]
- SSBP1 (119044530): single-stranded DNA-binding protein, mitochondrial [K03111]
- RNASEH1 (119054001): ribonuclease HI [K03469; EC 3.1.26.4]
- POLD3 (119051740): DNA polymerase delta subunit 3 isoform X1 [K03504]
- POLD4 (119041839): DNA polymerase delta subunit 4 isoform X1 [K03505]
- POLE4 (119038420): DNA polymerase epsilon subunit 4 [K03506; EC 2.7.7.7]
- FEN1 (119043683): flap endonuclease 1 [K04799; EC 3.1.-.-]
- PCNA (119051195): proliferating cell nuclear antigen [K04802]
- RPA1 (119040677): replication protein A 70 kDa DNA-binding subunit [K07466]
- RPA2 (119052393): replication protein A 32 kDa subunit [K10739]
- RPA3 (119042902): replication protein A 14 kDa subunit [K10740]
- DNA2 (119048707): DNA replication ATP-dependent helicase/nuclease Dna2 [K10742; EC 5.6.2.3, 3.1.-.-]
- RNASEH2A (119049653): ribonuclease H2 subunit A [K10743; EC 3.1.26.4]
- RNASEH2B (119040288): ribonuclease H2 subunit B [K10744]
- RNASEH2C (119041898): ribonuclease H2 subunit C [K10745]
- LIG1 (119045916): DNA ligase 1 isoform X1 [K10747; EC 6.5.1.1, 6.5.1.6, 6.5.1.7]
- RFC1 (119043875): replication factor C subunit 1 isoform X1 [K10754]
- RFC4 (119039121): replication factor C subunit 4 [K10755]
- RFC2 (119056337): replication factor C subunit 2 [K10755]
- RFC3 (119044366): replication factor C subunit 3 [K10756]
- RFC5 (119057401): replication factor C subunit 5 [K10756]
- 119057669: replication factor C subunit 3-like [K10756]
- 119059461: replication factor C subunit 3-like [K10756]

This pathway is DNA replication - Artibeus jamaicensis (Jamaican fruit-eating bat).
KEGG pathway ajm03030
Class: Genetic Information Processing > Replication and repair
